# A6HJQ8
Organism: Rattus norvegicus (translated from human by orthology)
Modification: phosphorylation

Substrates and sites (the sources may list a subunit or partner of the modifying enzyme):
- Actr2: Tyr202 [PhosphoSite]; Thr237 [PhosphoSite, REACH, RLIMS-P; PMID 25601402, 30456391]; Thr238 [PhosphoSite, REACH; PMID 30456391]
- Chuk: Ser180 [HPRD, KEA, NCI-PID, PhosphoSite, REACH, Reactome, SIGNOR, Sparser; PMID 16286467, 9819420, 11239468, 12556537, 16691505, 26948423, 33187137, 9520446]
- G6pdx: Ser8 [PhosphoSite]; Ser40 [PhosphoSite, SIGNOR; PMID 33398181]; Ser278 [PhosphoSite]; Ser486 [PhosphoSite]
- Ikbkb: Ser177 [HPRD, KEA, PhosphoSite, phosphoELM; PMID 10022904, 10195894, 10779355, 11460167, 9689078]; Ser181 [HPRD, KEA, PhosphoSite, phosphoELM; PMID 10022904, 10195894, 10779355, 11460167, 9689078]
- Nfkbia: Ser32 [HPRD, KEA, PhosphoSite, phosphoELM; PMID 10398585, 10723127, 12138192, 12403772, 16007147, 7796813, 8601309, 8657102, 9214631, 9721103]; Ser36 [HPRD, KEA, PhosphoSite, phosphoELM; PMID 10398585, 10421793, 10783893, 12138192, 12403772, 16007147, 7796813, 8601309, 8657102, 9721103]
- Q5U2Z4: Ser864 [HPRD, KEA, NCI-PID, PhosphoNetworks, PhosphoSite, REACH, SIGNOR, dbPTM, phosphoELM; PMID 11239468, 11687592, 15140882, 27121163]; Ser868 [HPRD, KEA, NCI-PID, PhosphoNetworks, PhosphoSite, SIGNOR, dbPTM, phosphoELM; PMID 11239468, 11687592, 15140882]
- Stat3: Tyr705 [REACH, SIGNOR, Sparser; PMID 17543278, 20685151]; Ser727 [REACH, SIGNOR, Sparser; PMID 17543278]